Organism: Kitasatospora aureofaciens. Proteins placed by automatic annotation (unreviewed entries).

Sub-pathway: CDP-diacylglycerol from sn-glycerol 3-phosphate
Step 3 of 3: phosphatidate cytidylyltransferase (EC 2.7.7.41). Genes: HS99_0034765 (A0A1E7N2R8)
  a 1,2-diacyl-sn-glycero-3-phosphate + CTP + H(+) = a CDP-1,2-diacyl-sn-glycerol + diphosphate [RHEA:16229]

Pathway: CDP-diacylglycerol biosynthesis (phospholipid metabolism) in Kitasatospora aureofaciens.
